Creatine biosynthesis in Cordyceps fumosorosea ARSEF 2679

Class: Amine and polyamine biosynthesis. Proteins placed by automatic annotation (unreviewed entries).

Other members. Genes: ISF_02117 (A0A168CMN1), ISF_01513 (A0A168DCL1)
